One subsystem of Path2Models BMID000000141787, a genome-scale metabolic model of Psychrobacter sp. (strain PRwf-1): 20 reactions and 29 genes.
The model assigns no subsystems; reactions are grouped by the KEGG pathway of their KEGG reaction, so a group may be only a fragment of its pathway. Arrows are two-way because the pipeline did not curate directions.

reaction | equation | compartment | EC | gene rule | PMID
pyruvate:pyruvate acetaldehydetransferase (decarboxylating) | H(+) + 2 pyruvate <=> CO(2) + 2-acetyllactate | intracellular | 2.2.1.6, 4.1.3.18 | PsycPRwf_0609 or PsycPRwf_0610 or MetaCyc_GHZF_621_MONOMER or MetaCyc_GHZF_620_MONOMER | -
2,3-Dihydroxy-3-methylbutanoate:NADP+ oxidoreductase (isomerizing) | H(+) + 2-acetyllactate + NADPH <=> NADP(+) + 2,3-dihydroxy-3-methylbutanoate | intracellular | 1.1.1.86 | PsycPRwf_0611 or MetaCyc_GHZF_622_MONOMER | -
2,3-Dihydroxy-3-methylbutanoate hydro-lyase | 2,3-dihydroxy-3-methylbutanoate <=> H2O + 3-methyl-2-oxobutanoate | intracellular | 4.2.1.9 | PsycPRwf_1382 or MetaCyc_GHZF_1404_MONOMER | -
L-Valine:2-oxoglutarate aminotransferase | 3-methyl-2-oxobutanoate + L-glutamate <=> L-valine zwitterion + 2-oxoglutarate | intracellular | 2.6.1.42, 2.6.1.6 | PsycPRwf_0981 or PsycPRwf_0089 or PsycPRwf_0815 or MetaCyc_GHZF_122_MONOMER or MetaCyc_GHZF_999_MONOMER | -
5,10-Methylenetetrahydrofolate:3-methyl-2-oxobutanoate hydroxymethyltransferase | (6R)-5,10-methylenetetrahydrofolate + H2O + 3-methyl-2-oxobutanoate <=> (6S)-5,6,7,8-tetrahydrofolate + 2-dehydropantoate | intracellular | 2.1.2.11 | PsycPRwf_2131 or MetaCyc_GHZF_2181_MONOMER | -
(R)-Pantoate:NADP+ 2-oxidoreductase | H(+) + NADPH + 2-dehydropantoate <=> NADP(+) + (R)-pantoate | intracellular | 1.1.1.169 | - | -
(R)-Pantoate:beta-alanine ligase (AMP-forming) | H(+) + diphosphate(3-) + AMP + (R)-pantothenate <=> beta-alanine zwitterion + ATP + (R)-pantoate | intracellular | 6.3.2.1 | PsycPRwf_2130 or MetaCyc_GHZF_2180_MONOMER | -
L-aspartate 1-carboxy-lyase (beta-alanine-forming) | H(+) + L-aspartate(1-) <=> CO(2) + beta-alanine zwitterion | intracellular | 4.1.1.11, 4.1.1.15 | PsycPRwf_2108 or MetaCyc_GHZF_2158_MONOMER | -
Pantothenate amidohydrolase | H2O + (R)-pantothenate <=> beta-alanine zwitterion + (R)-pantoate | intracellular | 3.5.1.22 | PsycPRwf_2130 | -
N-[(R)-4'-Phosphopantothenoyl]-L-cysteine carboxy-lyase | H(+) + N-[(R)-4-phosphonatopantothenoyl]-L-cysteinate <=> CO(2) + D-pantetheine 4'-phosphate | intracellular | 4.1.1.36 | PsycPRwf_0492 or MetaCyc_GHZF_502_MONOMER | -
ATP:pantothenate 4'-phosphotransferase | H(+) + D-pantetheine 4'-phosphate + ADP <=> pantetheine + ATP | intracellular | 2.7.1.33, 2.7.1.34 | PsycPRwf_0342 | -
ATP:pantetheine-4'-phosphate adenylyltransferase | H(+) + ATP + D-pantetheine 4'-phosphate <=> diphosphate(3-) + 3'-dephospho-CoA(2-) | intracellular | 2.7.7.3 | PsycPRwf_2006 or MetaCyc_GHZF_2046_MONOMER | -
ATP:dephospho-CoA 3'-phosphotransferase | H(+) + CoA + ADP <=> ATP + 3'-dephospho-CoA(2-) | intracellular | 2.7.1.24 | PsycPRwf_0148 or MetaCyc_GHZF_151_MONOMER | -
Dephospho-CoA nucleotidohydrolase | H2O + 3'-dephospho-CoA(2-) <=> 2 H(+) + AMP + D-pantetheine 4'-phosphate | intracellular | 3.6.1.9 | PsycPRwf_2006 | -
[Acyl-carrier-protein] 4'-pantetheine-phosphohydrolase | H2O + holo-[acyl-carrier protein] <=> apo-[acyl-carrier protein] + D-pantetheine 4'-phosphate | intracellular | 3.1.4.14 | - | -
CoA:apo-[acyl-carrier-protein] pantetheinephosphotransferase | CoA + apo-[acyl-carrier protein] <=> adenosine 3',5'-bisphosphate + holo-[acyl-carrier protein] | intracellular | 2.7.8.-, 2.7.8.7 | PsycPRwf_0917 or MetaCyc_GHZF_935_MONOMER | -
(R)-4'-Phosphopantothenate:L-cysteine ligase | H(+) + diphosphate(3-) + AMP + N-[(R)-4-phosphonatopantothenoyl]-L-cysteinate <=> ATP + (R)-4'-phosphopantothenate + L-cysteine zwitterion | intracellular | 6.3.2.5 | PsycPRwf_0492 | -
(R)-4'-Phosphopantothenate:L-cysteine ligase | (R)-4'-phosphopantothenate + L-cysteine zwitterion + CTP(3-) <=> H(+) + diphosphate(3-) + CMP + N-[(R)-4-phosphonatopantothenoyl]-L-cysteinate | intracellular | 6.3.2.5 | PsycPRwf_0492 or MetaCyc_GHZF_502_MONOMER | -
ATP:pantothenate 4'-phosphotransferase | H(+) + N-[(R)-4-phosphonatopantothenoyl]-L-cysteinate + ADP <=> ATP + N-[(R)-pantothenoyl]-L-cysteinate | intracellular | 2.7.1.33 | PsycPRwf_0342 | -
ATP:pantothenate 4'-phosphotransferase | H(+) + (R)-4'-phosphopantothenate + ADP <=> ATP + (R)-pantothenate | intracellular | 2.7.1.33 | PsycPRwf_0342 or MetaCyc_GHZF_349_MONOMER | -

Subsystem: Pantothenate and CoA biosynthesis